# Biotin metabolism - Burkholderia multivorans ATCC 17616 (Tohoku)
KEGG pathway bmj00780
Organism: Burkholderia multivorans ATCC 17616 (Tohoku) (Prokaryotes > Bacteria > Betaproteobacteria > Burkholderia)
Projected from a reference pathway through KEGG orthologs, so not all of it need apply to this organism.
Class: Metabolism > Metabolism of cofactors and vitamins

Biotin biosynthesis, pimeloyl-ACP/CoA => biotin (module M00123, complete in this genome):
Step 1: Pimeloyl-[acyl-carrier protein] => 8-Amino-7-oxononanoate. Pimeloyl-[acyl-carrier protein] + L-Alanine <=> 8-Amino-7-oxononanoate + Acyl-carrier protein + CO2 (R10124, EC 2.3.1.47). Catalysed by 8-amino-7-oxononanoate synthase: bioF (BMULJ_00636), bioF (BMULJ_02881).
Step 2: New starting compound: Pimeloyl-CoA => 8-Amino-7-oxononanoate. Pimeloyl-CoA + L-Alanine <=> 8-Amino-7-oxononanoate + CoA + CO2 (R03210, EC 2.3.1.47). Catalysed by 8-amino-7-oxononanoate synthase: bioF.
Step 3: 8-Amino-7-oxononanoate => 7,8-Diaminononanoate. S-Adenosyl-L-methionine + 8-Amino-7-oxononanoate <=> S-Adenosyl-4-methylthio-2-oxobutanoate + 7,8-Diaminononanoate (R03231, EC 2.6.1.62). Catalysed by adenosylmethionine---8-amino-7-oxononanoate aminotransferase: bioA (BMULJ_02880).
Step 4: 7,8-Diaminononanoate => Dethiobiotin. ATP + 7,8-Diaminononanoate + CO2 <=> ADP + Orthophosphate + Dethiobiotin (R03182, EC 6.3.3.3). Catalysed by dethiobiotin synthetase: bioD (BMULJ_02882).
Step 5: Dethiobiotin => Biotin. Dethiobiotin + Sulfur donor + 2 S-Adenosyl-L-methionine + 2 e- + 2 H+ <=> Biotin + 2 L-Methionine + 2 5'-Deoxyadenosine (R01078, EC 2.8.1.6). Catalysed by biotin synthase: bioB (BMULJ_02883).

Pimeloyl-ACP biosynthesis, BioC-BioH pathway, malonyl-ACP => pimeloyl-ACP (module M00572, partly present):
Step 1: Malonyl-[acyl-carrier protein] => Malonyl-[acp] methyl ester. S-Adenosyl-L-methionine + Malonyl-[acyl-carrier protein] <=> S-Adenosyl-L-homocysteine + Malonyl-[acp] methyl ester (R09543, EC 2.1.1.197). Catalysed by malonyl-CoA O-methyltransferase: bioC (BMULJ_02801).
Step 2: Malonyl-[acp] methyl ester => 3-Ketoglutaryl-[acp] methyl ester. Malonyl-[acp] methyl ester + Malonyl-[acyl-carrier protein] <=> 3-Ketoglutaryl-[acp] methyl ester + CO2 + Acyl-carrier protein (R10115, EC 2.3.1.179). Catalysed by 3-oxoacyl-[acyl-carrier-protein] synthase II: fabF (BMULJ_01062).
Step 3: 3-Ketoglutaryl-[acp] methyl ester => 3-Hydroxyglutaryl-[acp] methyl ester. 3-Ketoglutaryl-[acp] methyl ester + NADPH + H+ <=> 3-Hydroxyglutaryl-[acp] methyl ester + NADP+ (R10116, EC 1.1.1.100). Catalysed by 3-oxoacyl-[acyl-carrier protein] reductase: fabG (BMULJ_01344), fabG (BMULJ_02385), fabG (BMULJ_02445), fabG (BMULJ_02278), fabG (BMULJ_01060), BMULJ_04753, BMULJ_02353, BMULJ_03429, fabG (BMULJ_04714).
Step 4: 3-Hydroxyglutaryl-[acp] methyl ester => Enoylglutaryl-[acp] methyl ester. 3-Hydroxyglutaryl-[acp] methyl ester <=> Enoylglutaryl-[acp] methyl ester + H2O (R10117, EC 4.2.1.59). Catalysed by 3-hydroxyacyl-[acyl-carrier-protein] dehydratase: fabZ (BMULJ_01979).
Step 5: Enoylglutaryl-[acp] methyl ester => Glutaryl-[acp] methyl ester. Enoylglutaryl-[acp] methyl ester + NADPH + H+ <=> Glutaryl-[acp] methyl ester + NADP+ (R10118, EC 1.3.1.10). Catalysed by enoyl-[acyl-carrier protein] reductase I: fabI (BMULJ_05779).
Step 6: Glutaryl-[acp] methyl ester => 3-Ketopimeloyl-[acp] methyl ester. Glutaryl-[acp] methyl ester + Malonyl-[acyl-carrier protein] <=> 3-Ketopimeloyl-[acp] methyl ester + CO2 + Acyl-carrier protein (R10119, EC 2.3.1.179). Catalysed by 3-oxoacyl-[acyl-carrier-protein] synthase II: fabF.
Step 7: 3-Ketopimeloyl-[acp] methyl ester => 3-Hydroxypimeloyl-[acp] methyl ester. 3-Ketopimeloyl-[acp] methyl ester + NADPH + H+ <=> 3-Hydroxypimeloyl-[acp] methyl ester + NADP+ (R10120, EC 1.1.1.100). Catalysed by 3-oxoacyl-[acyl-carrier protein] reductase: fabG, BMULJ_04753, BMULJ_02353, BMULJ_03429.
Step 8: 3-Hydroxypimeloyl-[acp] methyl ester => Enoylpimeloyl-[acp] methyl ester. 3-Hydroxypimeloyl-[acp] methyl ester <=> Enoylpimeloyl-[acp] methyl ester + H2O (R10121, EC 4.2.1.59). Catalysed by 3-hydroxyacyl-[acyl-carrier-protein] dehydratase: fabZ.
Step 9: Enoylpimeloyl-[acp] methyl ester => Pimeloyl-[acyl-carrier protein] methyl ester. Enoylpimeloyl-[acp] methyl ester + NADPH + H+ <=> Pimeloyl-[acyl-carrier protein] methyl ester + NADP+ (R10122, EC 1.3.1.10). Catalysed by enoyl-[acyl-carrier protein] reductase I: fabI.
Step 10: Pimeloyl-[acyl-carrier protein] methyl ester => Pimeloyl-[acyl-carrier protein]. Reaction R09725. No gene is listed for this step.

Further reactions:
  8-Amino-7-(carboxyamino)nonanoate => Dethiobiotin. 8-Amino-7-(carboxyamino)nonanoate + ATP <=> Dethiobiotin + ADP + Orthophosphate (R12934, EC 6.3.3.3). Catalysed by dethiobiotin synthetase: bioD.
  Biotin => Biotinyl-5'-AMP. ATP + Biotin <=> Diphosphate + Biotinyl-5'-AMP (R01074, EC 6.3.4.15). Catalysed by BirA family transcriptional regulator, biotin operon repressor / biotin---[acetyl-CoA-carboxylase] ligase: birA (BMULJ_02854).
  Biotinyl-5'-AMP => Holo-[carboxylase]. Biotinyl-5'-AMP + Apo-[carboxylase] <=> AMP + Holo-[carboxylase] (R05145, EC 6.3.4.15). Catalysed by BirA family transcriptional regulator, biotin operon repressor / biotin---[acetyl-CoA-carboxylase] ligase: birA.

Modules complete in this genome:
  Biotin biosynthesis, pimeloyl-ACP/CoA => biotin (M00123)
